AGORA2 Mycobacterium avium 104: Pentose phosphate pathway
Organism: Mycobacterium avium 104
25 reactions and 46 genes.
Reactions are grouped by the subsystem they have in other AGORA2 strains.

1. 5-dehydro-D-gluconate reductase, EC 1.1.1.69
   5-Dehydro-D-gluconate + proton + Nicotinamide adenine dinucleotide phosphate - reduced <=> D-gluconate + Nicotinamide adenine dinucleotide phosphate  (cytoplasm)
   Genes: MAV_RS18905

2. D-Glucono-1,5-lactone lactonohydrolase, EC 3.1.1.17
   Gluconolactone + Water <=> D-gluconate + proton  (cytoplasm)
   Genes: WP_011726483.1 or MAV_RS24620

3. gluconokinase, EC 2.7.1.12
   ATP + D-gluconate => 6-Phospho-D-gluconate + ADP + proton  (cytoplasm)
   Genes: MAV_RS11760 or MAV_RS11760

4. Phosphogluconate Dehydrogenase, EC 1.1.1.351, 1.1.1.44
   6-Phospho-D-gluconate + Nicotinamide adenine dinucleotide phosphate => Carbon dioxide + Nicotinamide adenine dinucleotide phosphate - reduced + D-ribulose 5-phosphate(2-)  (cytoplasm)
   Genes: MAV_RS13695 or MAV_RS06010

5. Ribulose 5-Phosphate 3-Epimerase, EC 5.1.3.1
   D-ribulose 5-phosphate(2-) <=> D-xylulose 5-phosphate(2-)  (cytoplasm)
   Genes: WP_003872544.1 or MAV_RS16105 or MAV_RS21135 or WP_011726055.1

6. D-xylulose-5-phosphate:thiamin diphosphate glycolaldehydetransferase
   proton + Thiamine diphosphate + D-xylulose 5-phosphate(2-) <=> alpha,beta-Dihydroxyethyl-ThDP + Glyceraldehyde 3-phosphate  (cytoplasm)
   Genes: WP_011725551.1

7. 2-Deoxy-D-ribose-5-phosphate acetaldehyde-lyase, EC 4.1.2.4
   2-deoxy-D-ribose 5-phosphate(2-) <=> Acetaldehyde + Glyceraldehyde 3-phosphate  (cytoplasm)
   Genes: MAV_RS22440

8. Transaldolase, EC 2.2.1.2
   Glyceraldehyde 3-phosphate + Sedoheptulose 7-phosphate <=> D-Erythrose 4-phosphate + D-Fructose 6-phosphate  (cytoplasm)
   Genes: MAV_RS15900 or WP_003876069.1 or WP_009978197.1 or WP_011724749.1 or WP_009979643.1 or WP_031348250.1

9. Sedoheptulose 1,7-bisphosphate D-glyceraldehyde-3-phosphate-lyase, EC 4.1.2.13
   Sedoheptulose 1,7-bisphosphate <=> Dihydroxyacetone phosphate + D-Erythrose 4-phosphate  (cytoplasm)
   Genes: MAV_RS25290

10. Transketolase, EC 2.2.1.1
   D-Erythrose 4-phosphate + D-xylulose 5-phosphate(2-) <=> D-Fructose 6-phosphate + Glyceraldehyde 3-phosphate  (cytoplasm)
   Genes: WP_011725398.1 or MAV_RS15895

11. Transketolase, EC 2.2.1.1
   alpha-D-Ribose 5-phosphate + D-xylulose 5-phosphate(2-) <=> Glyceraldehyde 3-phosphate + Sedoheptulose 7-phosphate  (cytoplasm)
   Genes: WP_011725398.1 or MAV_RS15895

12. ATPSedoheptulose 7-phosphate 1-phosphotransferase, EC 2.7.1.11
   ATP + Sedoheptulose 7-phosphate => ADP + proton + Sedoheptulose 1,7-bisphosphate  (cytoplasm)
   Genes: WP_003874997.1 or WP_011724485.1 or MAV_RS18485

13. D-Xylulose 5-phosphate D-glyceraldehyde-3-phosphate-lyase, EC 4.1.2.22
   hydrogenphosphate + D-xylulose 5-phosphate(2-) => Acetyl phosphate + Glyceraldehyde 3-phosphate + Water  (cytoplasm)
   Genes: MAV_RS13615 or WP_011725098.1

14. Ribose-5-Phosphate Isomerase, EC 5.3.1.6
   alpha-D-Ribose 5-phosphate <=> D-ribulose 5-phosphate(2-)  (cytoplasm)
   Genes: WP_003875844.1 or MAV_RS08170

15. phosphogluconate dehydrogenase, NAD-dependent
   6-Phospho-D-gluconate + Nicotinamide adenine dinucleotide => Carbon dioxide + Nicotinamide adenine dinucleotide - reduced + D-ribulose 5-phosphate(2-)  (cytoplasm)
   Genes: MAV_RS06010 or MAV_RS13695

16. Deoxyribokinase, EC 2.7.1.15
   ATP + 2-deoxy-D-ribose => 2-deoxy-D-ribose 5-phosphate(2-) + ADP + proton  (cytoplasm)
   Genes: WP_009976513.1 or WP_033722264.1 or MAV_RS08345 or WP_029245623.1 or WP_009975181.1 or MAV_RS01675

17. beta-D-Glucose-6-phosphateNADP+ 1-oxoreductase, EC 1.1.1.49
   beta-D-glucose 6-phosphate + Nicotinamide adenine dinucleotide phosphate <=> 6-phospho-D-glucono-1,5-lactone + proton + Nicotinamide adenine dinucleotide phosphate - reduced  (cytoplasm)
   Genes: MAV_RS15905 or WP_009975401.1 or MAV_RS06005 or WP_011725008.1 or WP_011725400.1

18. Glucose 6-Phosphate Dehydrogenase, EC 1.1.1.363, 1.1.1.49
   D-Glucose 6-phosphate + Nicotinamide adenine dinucleotide phosphate <=> 6-phospho-D-glucono-1,5-lactone + proton + Nicotinamide adenine dinucleotide phosphate - reduced  (cytoplasm)
   Genes: MAV_RS06005 or WP_009975401.1 or MAV_RS15905 or WP_011725008.1 or WP_011725400.1

19. 6-Phosphogluconolactonase, EC 3.1.1.31
   6-phospho-D-glucono-1,5-lactone + Water => 6-Phospho-D-gluconate + proton  (cytoplasm)
   Genes: MAV_RS15915 or WP_011725402.1

20. beta-D-Glucose:NAD+ 1-oxoreductase, EC 1.1.1.47
   beta D-glucose + Nicotinamide adenine dinucleotide <=> Gluconolactone + proton + Nicotinamide adenine dinucleotide - reduced  (cytoplasm)
   Genes: MAV_RS16855 or MAV_RS16855

21. beta-D-Glucose:NADP+ 1-oxoreductase, EC 1.1.1.47
   beta D-glucose + Nicotinamide adenine dinucleotide phosphate <=> Gluconolactone + proton + Nicotinamide adenine dinucleotide phosphate - reduced  (cytoplasm)
   Genes: MAV_RS16855 or MAV_RS16855

22. ATP:Sedoheptulose 1-Phosphotransferase, EC 2.7.1.3
   Sedoheptulose + ATP <=> Sedoheptulose 1-phosphate + ADP + proton  (cytoplasm)
   Genes: MAV_RS05820

23. Phosphopentomutase, EC 5.4.2.-, 5.4.2.2, 5.4.2.7
   alpha-D-Ribose 1-phosphate <=> alpha-D-Ribose 5-phosphate  (cytoplasm)
   Genes: MAV_RS20865

24. Phosphoribosylpyrophosphate Synthetase, EC 2.7.6.1
   ATP + alpha-D-Ribose 5-phosphate <=> AMP + proton + 5-Phospho-alpha-D-ribose 1-diphosphate  (cytoplasm)
   Genes: MAV_RS05525 or WP_003877535.1

25. Ribokinase, EC 2.7.1.15
   ATP + D-ribose => ADP + proton + alpha-D-Ribose 5-phosphate  (cytoplasm)
   Genes: MAV_RS01675 or WP_029245623.1 or WP_009975181.1 or MAV_RS08345 or WP_033722264.1 or WP_009976513.1

Genes: MAV_RS18905, WP_009976513.1, WP_033722264.1, MAV_RS08345, WP_029245623.1, WP_009975181.1, MAV_RS01675, MAV_RS22440, MAV_RS25290, WP_011726483.1, MAV_RS24620, MAV_RS15905, WP_009975401.1, MAV_RS06005, WP_011725008.1, WP_011725400.1, MAV_RS13695, MAV_RS06010, MAV_RS11760, MAV_RS16855, MAV_RS05820, WP_003874997.1, WP_011724485.1, MAV_RS18485, MAV_RS15915, WP_011725402.1, MAV_RS20865, MAV_RS05525, WP_003877535.1, WP_003872544.1, MAV_RS16105, MAV_RS21135, WP_011726055.1, WP_003875844.1, MAV_RS08170, MAV_RS15900, WP_003876069.1, WP_009978197.1, WP_011724749.1, WP_009979643.1, WP_031348250.1, WP_011725551.1, WP_011725398.1, MAV_RS15895, MAV_RS13615, WP_011725098.1